Glycerol degradation via glycerol kinase pathway in Mycobacterium lepromatosis

Class: Polyol metabolism. Proteins placed by automatic annotation (unreviewed entries).

Sub-pathway: sn-glycerol 3-phosphate from glycerol
Step 1 of 1: glycerol kinase (EC 2.7.1.30). Genes: glpK (MLPM_2314, A0A0F4EPY7)
  glycerol + ATP = sn-glycerol 3-phosphate + ADP + H(+) [RHEA:21644]
